Organism: Methanothrix soehngenii GP6. Proteins placed by automatic annotation (unreviewed entries).

Sub-pathway: L-ectoine from L-aspartate 4-semialdehyde
Step 2 of 3: diaminobutyrate acetyltransferase (EC 2.3.1.178). Genes: ectA (MCON_1200, F4C028)
  L-2,4-diaminobutanoate + acetyl-CoA = (2S)-4-acetamido-2-aminobutanoate + CoA + H(+) [RHEA:16901]
Step 3 of 3: ectoine synthase (EC 4.2.1.108). Genes: ectC (MCON_1198, F4C026)
  (2S)-4-acetamido-2-aminobutanoate = L-ectoine + H2O [RHEA:17281]

Pathway: ectoine biosynthesis (amine and polyamine biosynthesis) in Methanothrix soehngenii GP6.
